PpGpp biosynthesis in Umboniibacter marinipuniceus

Class: Purine metabolism. Proteins placed by automatic annotation (unreviewed entries).

Sub-pathway: ppGpp from GDP
Step 1 of 1: guanosine-3',5'-bis(diphosphate) 3'-diphosphatase (EC 3.1.7.2). Genes: DFR27_0015 (A0A3M0AH18)
  guanosine 3',5'-bis(diphosphate) + H2O = GDP + diphosphate + H(+) [RHEA:14253]
